AGORA2 Bacteroides uniformis ERR2230119: Fatty acid oxidation
Organism: Bacteroides uniformis ERR2230119
3 reactions and 5 genes.

- Acetyl-CoA + ATP + Bicarbonate -> ADP + H+ + Malonyl-CoA + phosphate in the cytosol. Acetyl Coenzyme A Carboxylase (EC 6.4.1.2), encoded by ERR2230119.contigs.RAST.CDS.782.
- acyl carrier protein + Malonyl-CoA <-> CoA + Malonyl-[acyl-carrier protein] in the cytosol. Malonyl Coenzyme A-Acp Transacylase (EC 2.3.1.85), encoded by ERR2230119.contigs.RAST.CDS.1992.
- acyl carrier protein + Acetyl-CoA <-> Acetyl-ACP + CoA in the cytosol. Acetyl Coenzyme A Acp Transacylase (EC 2.3.1.38), encoded by ERR2230119.contigs.RAST.CDS.1794 and (ERR2230119.contigs.RAST.CDS.3404 or ERR2230119.contigs.RAST.CDS.2770).

Genes: ERR2230119.contigs.RAST.CDS.782, ERR2230119.contigs.RAST.CDS.1794, ERR2230119.contigs.RAST.CDS.3404, ERR2230119.contigs.RAST.CDS.2770, ERR2230119.contigs.RAST.CDS.1992